MapMan bin: Photosynthesis > photophosphorylation > photosystem II > PS-II complex > reaction center complex > component CP47/PsbB
Species: Manihot esculenta
Database: MapMan bin assignment (MapMan store resource 540)
Identifier: 1.1.1.2.1.3
Parent bin: Photosynthesis > photophosphorylation > photosystem II > PS-II complex > reaction center complex

Genes assigned to this bin (1):
- psbB (photosystem II 47 kDa protein)
